Pathway: Terpenoid backbone biosynthesis - Streptococcus ruminantium
KEGG pathway srq00900
Organism: Streptococcus ruminantium (Prokaryotes > Bacteria > Bacilli > Streptococcus)
Projected from a reference pathway through KEGG orthologs, so not all of it need apply to this organism.
Class: Metabolism > Metabolism of terpenoids and polyketides

C10-C20 isoprenoid biosynthesis, bacteria (module M00364, complete in this genome)
Step 1: Dimethylallyl diphosphate + Isopentenyl diphosphate => Geranyl diphosphate. Dimethylallyl diphosphate + Isopentenyl diphosphate <=> Diphosphate + Geranyl diphosphate (R01658, EC 2.5.1.1). Catalysed by geranylgeranyl diphosphate synthase, type II: SR187_2450.
Step 2: Geranyl diphosphate + Isopentenyl diphosphate => trans,trans-Farnesyl diphosphate. Geranyl diphosphate + Isopentenyl diphosphate <=> Diphosphate + trans,trans-Farnesyl diphosphate (R02003, EC 2.5.1.10). Catalysed by geranylgeranyl diphosphate synthase, type II: SR187_2450.
Step 3: trans,trans-Farnesyl diphosphate + Isopentenyl diphosphate => Geranylgeranyl diphosphate. trans,trans-Farnesyl diphosphate + Isopentenyl diphosphate <=> Diphosphate + Geranylgeranyl diphosphate (R02061, EC 2.5.1.29). Catalysed by geranylgeranyl diphosphate synthase, type II: SR187_2450.

C5 isoprenoid biosynthesis, mevalonate pathway (module M00095, partly present)
Step 1: Acetyl-CoA <=> Acetoacetyl-CoA. 2 Acetyl-CoA <=> CoA + Acetoacetyl-CoA (R00238, EC 2.3.1.9). Catalysed by acetyl-CoA C-acetyltransferase: SR187_2505.
Step 2: Acetoacetyl-CoA + Acetyl-CoA => (S)-3-Hydroxy-3-methylglutaryl-CoA. (S)-3-Hydroxy-3-methylglutaryl-CoA + CoA <=> Acetyl-CoA + H2O + Acetoacetyl-CoA (R01978, EC 2.3.3.10). Catalysed by hydroxymethylglutaryl-CoA synthase: SR187_2500.
Step 3: (S)-3-Hydroxy-3-methylglutaryl-CoA => (R)-Mevalonate. Reaction R02082. No gene is listed for this step.
Step 4: (R)-Mevalonate => (R)-5-Phosphomevalonate. ATP + (R)-Mevalonate <=> ADP + (R)-5-Phosphomevalonate (R02245, EC 2.7.1.36). Catalysed by mevalonate kinase: SR187_1485.
Step 5: (R)-5-Phosphomevalonate => (R)-5-Diphosphomevalonate. ATP + (R)-5-Phosphomevalonate <=> ADP + (R)-5-Diphosphomevalonate (R03245, EC 2.7.4.2). Catalysed by phosphomevalonate kinase: SR187_1495.
Step 6: (R)-5-Diphosphomevalonate => Isopentenyl diphosphate. ATP + (R)-5-Diphosphomevalonate <=> ADP + Orthophosphate + Isopentenyl diphosphate + CO2 (R01121, EC 4.1.1.33). Catalysed by diphosphomevalonate decarboxylase: SR187_1490.
Step 7: Isopentenyl diphosphate <=> Dimethylallyl diphosphate (R01123, EC 5.3.3.2). Catalysed by isopentenyl-diphosphate Delta-isomerase: SR187_1500.

Further reactions
  (S)-3-Hydroxy-3-methylglutaryl-CoA <=> (R)-Mevalonate. (R)-Mevalonate + CoA + 2 NAD+ <=> (S)-3-Hydroxy-3-methylglutaryl-CoA + 2 NADH + 2 H+ (R02081, EC 1.1.1.88). Catalysed by hydroxymethylglutaryl-CoA reductase: SR187_2495.
  trans,trans-Farnesyl diphosphate => di-trans,poly-cis-Undecaprenyl diphosphate. trans,trans-Farnesyl diphosphate + 8 Isopentenyl diphosphate <=> di-trans,poly-cis-Undecaprenyl diphosphate + 8 Diphosphate (R06447, EC 2.5.1.31). Catalysed by undecaprenyl diphosphate synthase: SR187_8955.

Modules complete in this genome
  C10-C20 isoprenoid biosynthesis, bacteria (M00364)
